# Toluene degradation - Spiractinospora alimapuensis
KEGG pathway saiu00623
Organism: Spiractinospora alimapuensis (Prokaryotes > Bacteria > Actinomycetota > Spiractinospora)
Genes are placed on KEGG's reference pathway by orthology. The organism may not use every step.
Class: Metabolism > Xenobiotics biodegradation and metabolism

Reactions:
Benzaldehyde => Benzoate. Benzaldehyde + NAD+ + H2O <=> Benzoate + NADH + H+ (R01419, EC 1.2.1.28). Catalysed by benzaldehyde dehydrogenase (NAD): J4H86_07390, J4H86_18865.
3-Hydroxybenzaldehyde => 3-Hydroxybenzoate. 3-Hydroxybenzaldehyde + NAD+ + H2O <=> 3-Hydroxybenzoate + NADH + H+ (R07667, EC 1.2.1.28). Catalysed by benzaldehyde dehydrogenase (NAD): J4H86_07390, J4H86_18865.
4-Hydroxybenzaldehyde => 4-Hydroxybenzoate. 4-Hydroxybenzaldehyde + NAD+ + H2O <=> 4-Hydroxybenzoate + NADH + H+ (R01293, EC 1.2.1.28). Catalysed by benzaldehyde dehydrogenase (NAD): J4H86_07390, J4H86_18865.
3-Methyl-cis,cis-hexadienedioate => 4-Methylmuconolactone. 4-Methylmuconolactone <=> 3-Methyl-cis,cis-hexadienedioate (R05300, EC 5.5.1.1). Catalysed by muconate cycloisomerase: J4H86_17240.
3-Methyl-cis,cis-hexadienedioate <=> 3-Methylmuconolactone (R09229, EC 5.5.1.1). Catalysed by muconate cycloisomerase: J4H86_17240.
